IMP biosynthesis via salvage pathway in Psophia crepitans

Class: Purine metabolism. Proteins placed by automatic annotation (unreviewed entries).

Sub-pathway: IMP from hypoxanthine
Step 1 of 1: hypoxanthine phosphoribosyltransferase (EC 2.4.2.8). Genes: Prtfdc1 (PSOCRE_R09768, A0A7K9XC89)
  IMP + diphosphate = hypoxanthine + 5-phospho-alpha-D-ribose 1-diphosphate [RHEA:17973]
Step 1 of 1: hypoxanthine phosphoribosyltransferase (EC 2.4.2.8). Genes: Hprt1_0 (PSOCRE_R09810, A0A7K9XB65)
  IMP + diphosphate = hypoxanthine + 5-phospho-alpha-D-ribose 1-diphosphate [RHEA:17973]
  GMP + diphosphate = guanine + 5-phospho-alpha-D-ribose 1-diphosphate [RHEA:25424]

Not placed at a step:
Other members. Genes: Ampd1 (PSOCRE_R12171, A0A7K9X9U2), Ampd3 (PSOCRE_R13477, A0A7K9XWK8)
